MapMan bin: Cellular respiration > tricarboxylic acid cycle > mitochondrial NAD-dependent malic enzyme
Species: Hordeum vulgare
Database: MapMan bin assignment (PLAZA 5.0)
Identifier: 2.3.9
Parent bin: Cellular respiration > tricarboxylic acid cycle

Genes assigned to this bin (2):
- Horvu_MOREX_1H01G287500
- Horvu_MOREX_2H01G327800
